Pentose phosphate pathway in Hymenobacter oligotrophus

Class: Carbohydrate degradation. Proteins placed by automatic annotation (unreviewed entries).

Sub-pathway: D-glyceraldehyde 3-phosphate and beta-D-fructose 6-phosphate from D-ribose 5-phosphate and D-xylulose 5-phosphate (non-oxidative stage)
Step 2 of 3: transaldolase (EC 2.2.1.2). Genes: fsa (D3Y59_06305, A0A3B7R677)
  D-sedoheptulose 7-phosphate + D-glyceraldehyde 3-phosphate = D-erythrose 4-phosphate + beta-D-fructose 6-phosphate [RHEA:17053]
